One subsystem of AGORA2 Kurthia senegalensis JC8E, a genome-scale metabolic model of Kurthia senegalensis JC8E, version 2.01: 4 reactions and 4 genes.
Reactions are grouped by the subsystem they have in other AGORA2 strains.

reaction | equation | compartment | EC | gene rule | PMID
Adenine Phosphoribosyltransferase | Adenine + 5-Phospho-alpha-D-ribose 1-diphosphate → AMP + Diphosphate | cytoplasm | 2.4.2.7, 2.4.2.8 | KSHG_RS06320 | -
Guanine Phosphoribosyltransferase | Guanine + 5-Phospho-alpha-D-ribose 1-diphosphate → GMP + Diphosphate | cytoplasm | 2.4.2.22, 2.4.2.7, 2.4.2.8 | KSHG_RS15040 | -
Hypoxanthine Phosphoribosyltransferase (Hypoxanthine) | Hypoxanthine + 5-Phospho-alpha-D-ribose 1-diphosphate → IMP + Diphosphate | cytoplasm | 2.4.2.8 | KSHG_RS15040 | -
uracil phosphoribosyltransferase | 5-Phospho-alpha-D-ribose 1-diphosphate + uracil → Diphosphate + UMP | cytoplasm | 2.4.2.9 | (KSHG_RS04495 or KSHG_RS03165) and KSHG_RS03165 | -

Subsystem: Nucleotide salvage pathway